Organism: Cercopithifilaria johnstoni. Proteins placed by automatic annotation (unreviewed entries).

Other members. Genes: CJOHNSTONI_LOCUS3036 (A0A8J2Q585)

Pathway: GMP biosynthesis (purine metabolism) in Cercopithifilaria johnstoni.
